Regulon: Zpz_sc00036.1.g00250.1.am.mk targets (part 15 of 16)
Species: Zoysia pacifica
Database: PlantRegMap

Genes with the motif in their promoter, continued:
Zpz_sc03628.1.g00020.1.sm.mkhc, Zpz_sc03628.1.g00030.1.am.mkhc, Zpz_sc03628.1.g00080.1.sm.mk, Zpz_sc03632.1.g00050.1.sm.mk, Zpz_sc03634.1.g00040.1.sm.mkhc, Zpz_sc03634.1.g00050.1.sm.mkhc, Zpz_sc03634.1.g00060.1.sm.mk, Zpz_sc03635.1.g00020.1.am.mk, Zpz_sc03638.1.g00030.1.sm.mkhc, Zpz_sc03639.1.g00010.1.sm.mk, Zpz_sc03640.1.g00040.1.sm.mk, Zpz_sc03640.1.g00060.1.sm.mkhc, Zpz_sc03640.1.g00070.1.sm.mk, Zpz_sc03644.1.g00010.1.am.mk, Zpz_sc03644.1.g00020.1.sm.mk, Zpz_sc03644.1.g00030.1.am.mk, Zpz_sc03649.1.g00030.1.am.mk, Zpz_sc03650.1.g00010.1.sm.mkhc, Zpz_sc03651.1.g00010.1.am.mk, Zpz_sc03651.1.g00020.1.sm.mk, Zpz_sc03651.1.g00040.1.sm.mk, Zpz_sc03653.1.g00040.1.sm.mk, Zpz_sc03655.1.g00050.1.am.mk, Zpz_sc03658.1.g00030.1.am.mk, Zpz_sc03658.1.g00050.1.am.mk,
Zpz_sc03660.1.g00030.1.sm.mk, Zpz_sc03660.1.g00040.1.sm.mk, Zpz_sc03660.1.g00050.1.sm.mk, Zpz_sc03660.1.g00060.1.sm.mk, Zpz_sc03661.1.g00010.1.am.mk, Zpz_sc03661.1.g00030.1.am.mk, Zpz_sc03662.1.g00030.1.sm.mkhc, Zpz_sc03662.1.g00070.1.am.mk, Zpz_sc03663.1.g00010.1.am.mk, Zpz_sc03663.1.g00020.1.sm.mk, Zpz_sc03665.1.g00030.1.sm.mk, Zpz_sc03668.1.g00080.1.am.mk, Zpz_sc03669.1.g00020.1.sm.mk, Zpz_sc03671.1.g00010.1.am.mk, Zpz_sc03671.1.g00020.1.am.mk, Zpz_sc03672.1.g00010.1.sm.mk, Zpz_sc03673.1.g00010.1.am.mk, Zpz_sc03673.1.g00020.1.am.mk, Zpz_sc03673.1.g00040.1.am.mk, Zpz_sc03675.1.g00040.1.sm.mk, Zpz_sc03678.1.g00030.1.sm.mk, Zpz_sc03678.1.g00050.1.sm.mkhc, Zpz_sc03679.1.g00030.1.am.mk, Zpz_sc03680.1.g00020.1.sm.mk, Zpz_sc03680.1.g00040.1.am.mk,
Zpz_sc03682.1.g00030.1.am.mk, Zpz_sc03683.1.g00040.1.sm.mkhc, Zpz_sc03688.1.g00030.1.sm.mk, Zpz_sc03689.1.g00060.1.am.mk, Zpz_sc03690.1.g00020.1.sm.mkhc, Zpz_sc03690.1.g00040.1.sm.mkhc, Zpz_sc03692.1.g00040.1.am.mk, Zpz_sc03693.1.g00010.1.sm.mkhc, Zpz_sc03693.1.g00020.1.am.mk, Zpz_sc03694.1.g00030.1.sm.mkhc, Zpz_sc03694.1.g00040.1.sm.mkhc, Zpz_sc03696.1.g00010.1.am.mk, Zpz_sc03696.1.g00030.1.sm.mk, Zpz_sc03698.1.g00010.1.sm.mkhc, Zpz_sc03699.1.g00030.1.am.mk, Zpz_sc03699.1.g00040.1.am.mk, Zpz_sc03699.1.g00060.1.am.mk, Zpz_sc03700.1.g00010.1.sm.mkhc, Zpz_sc03700.1.g00030.1.am.mk, Zpz_sc03702.1.g00010.1.sm.mk, Zpz_sc03702.1.g00020.1.sm.mkhc, Zpz_sc03703.1.g00030.1.sm.mkhc, Zpz_sc03703.1.g00050.1.sm.mkhc, Zpz_sc03706.1.g00020.1.sm.mk, Zpz_sc03708.1.g00030.1.am.mk,
Zpz_sc03709.1.g00010.1.am.mk, Zpz_sc03710.1.g00020.1.sm.mkhc, Zpz_sc03711.1.g00050.1.am.mk, Zpz_sc03711.1.g00060.1.sm.mk, Zpz_sc03711.1.g00080.1.am.mk, Zpz_sc03711.1.g00090.1.sm.mk, Zpz_sc03716.1.g00030.1.sm.mkhc, Zpz_sc03719.1.g00010.1.sm.mk, Zpz_sc03719.1.g00020.1.am.mk, Zpz_sc03719.1.g00030.1.sm.mk, Zpz_sc03721.1.g00050.1.am.mk, Zpz_sc03722.1.g00010.1.am.mk, Zpz_sc03722.1.g00030.1.am.mk, Zpz_sc03724.1.g00020.1.am.mk, Zpz_sc03725.1.g00010.1.sm.mk, Zpz_sc03725.1.g00020.1.sm.mkhc, Zpz_sc03726.1.g00030.1.sm.mkhc, Zpz_sc03727.1.g00010.1.sm.mkhc, Zpz_sc03728.1.g00040.1.am.mk, Zpz_sc03730.1.g00040.1.sm.mkhc, Zpz_sc03732.1.g00050.1.am.mk, Zpz_sc03735.1.g00010.1.sm.mk, Zpz_sc03735.1.g00040.1.am.mkhc, Zpz_sc03735.1.g00050.1.am.mk, Zpz_sc03737.1.g00030.1.am.mk,
Zpz_sc03737.1.g00050.1.am.mk, Zpz_sc03740.1.g00030.1.am.mk, Zpz_sc03740.1.g00040.1.am.mk, Zpz_sc03741.1.g00010.1.sm.mk, Zpz_sc03742.1.g00030.1.am.mkhc, Zpz_sc03743.1.g00020.1.sm.mk, Zpz_sc03745.1.g00010.1.am.mkhc, Zpz_sc03745.1.g00040.1.am.mk, Zpz_sc03748.1.g00020.1.sm.mk, Zpz_sc03750.1.g00010.1.es.mkhc, Zpz_sc03750.1.g00040.1.am.mk, Zpz_sc03750.1.g00050.1.am.mk, Zpz_sc03752.1.g00030.1.sm.mk, Zpz_sc03752.1.g00040.1.am.mk, Zpz_sc03753.1.g00010.1.am.mk, Zpz_sc03753.1.g00020.1.am.mk, Zpz_sc03756.1.g00020.1.sm.mkhc, Zpz_sc03757.1.g00010.1.am.mk, Zpz_sc03758.1.g00070.1.sm.mk, Zpz_sc03763.1.g00040.1.sm.mkhc, Zpz_sc03764.1.g00010.1.am.mk, Zpz_sc03765.1.g00030.1.am.mk, Zpz_sc03765.1.g00040.1.sm.mk, Zpz_sc03765.1.g00050.1.sm.mkhc, Zpz_sc03767.1.g00040.1.am.mkhc,
Zpz_sc03771.1.g00010.1.am.mk, Zpz_sc03773.1.g00020.1.sm.mkhc, Zpz_sc03775.1.g00020.1.am.mk, Zpz_sc03775.1.g00030.1.am.mk, Zpz_sc03776.1.g00010.1.am.mk, Zpz_sc03777.1.g00010.1.sm.mk, Zpz_sc03777.1.g00040.1.sm.mkhc, Zpz_sc03779.1.g00030.1.am.mk, Zpz_sc03783.1.g00010.1.sm.mk, Zpz_sc03783.1.g00040.1.am.mkhc, Zpz_sc03783.1.g00060.1.sm.mk, Zpz_sc03783.1.g00070.1.sm.mk, Zpz_sc03786.1.g00030.1.am.mk, Zpz_sc03786.1.g00060.1.am.mk, Zpz_sc03787.1.g00010.1.sm.mkhc, Zpz_sc03791.1.g00050.1.am.mk, Zpz_sc03792.1.g00030.1.sm.mkhc, Zpz_sc03792.1.g00040.1.sm.mk, Zpz_sc03794.1.g00010.1.sm.mkhc, Zpz_sc03796.1.g00010.1.sm.mkhc, Zpz_sc03797.1.g00010.1.sm.mkhc, Zpz_sc03801.1.g00020.1.am.mk, Zpz_sc03801.1.g00030.1.am.mk, Zpz_sc03808.1.g00010.1.am.mk, Zpz_sc03808.1.g00030.1.am.mk,
Zpz_sc03808.1.g00050.1.sm.mkhc, Zpz_sc03810.1.g00010.1.sm.mk, Zpz_sc03810.1.g00030.1.sm.mk, Zpz_sc03810.1.g00040.1.sm.mk, Zpz_sc03810.1.g00050.1.sm.mk, Zpz_sc03811.1.g00010.1.am.mk, Zpz_sc03817.1.g00040.1.am.mk, Zpz_sc03818.1.g00050.1.sm.mk, Zpz_sc03819.1.g00020.1.sm.mk, Zpz_sc03819.1.g00030.1.sm.mk, Zpz_sc03822.1.g00010.1.sm.mkhc, Zpz_sc03823.1.g00040.1.sm.mk, Zpz_sc03825.1.g00020.1.am.mk, Zpz_sc03825.1.g00030.1.am.mkhc, Zpz_sc03825.1.g00040.1.sm.mkhc, Zpz_sc03826.1.g00030.1.sm.mk, Zpz_sc03826.1.g00040.1.am.mk, Zpz_sc03828.1.g00020.1.am.mk, Zpz_sc03830.1.g00030.1.sm.mk, Zpz_sc03832.1.g00020.1.am.mk, Zpz_sc03836.1.g00050.1.am.mk, Zpz_sc03837.1.g00070.1.sm.mk, Zpz_sc03839.1.g00020.1.am.mkhc, Zpz_sc03840.1.g00010.1.am.mk, Zpz_sc03840.1.g00040.1.sm.mkhc,
Zpz_sc03844.1.g00030.1.sm.mk, Zpz_sc03849.1.g00010.1.sm.mkhc, Zpz_sc03852.1.g00050.1.am.mk, Zpz_sc03852.1.g00060.1.am.mk, Zpz_sc03854.1.g00020.1.sm.mkhc, Zpz_sc03854.1.g00030.1.am.mk, Zpz_sc03854.1.g00040.1.am.mk, Zpz_sc03854.1.g00060.1.sm.mkhc, Zpz_sc03865.1.g00070.1.am.mk, Zpz_sc03865.1.g00080.1.sm.mkhc, Zpz_sc03866.1.g00010.1.am.mk, Zpz_sc03867.1.g00040.1.sm.mkhc, Zpz_sc03867.1.g00070.1.sm.mkhc, Zpz_sc03870.1.g00010.1.am.mkhc, Zpz_sc03871.1.g00030.1.am.mk, Zpz_sc03872.1.g00020.1.am.mk, Zpz_sc03873.1.g00030.1.sm.mkhc, Zpz_sc03878.1.g00020.1.sm.mkhc, Zpz_sc03879.1.g00020.1.am.mk, Zpz_sc03879.1.g00040.1.am.mk, Zpz_sc03881.1.g00020.1.am.mkhc, Zpz_sc03881.1.g00050.1.sm.mkhc, Zpz_sc03882.1.g00010.1.sm.mk, Zpz_sc03882.1.g00020.1.am.mk, Zpz_sc03882.1.g00030.1.sm.mkhc,
Zpz_sc03883.1.g00020.1.am.mk, Zpz_sc03883.1.g00050.1.sm.mk, Zpz_sc03884.1.g00030.1.sm.mkhc, Zpz_sc03884.1.g00040.1.sm.mk, Zpz_sc03885.1.g00010.1.sm.mkhc, Zpz_sc03885.1.g00040.1.sm.mkhc, Zpz_sc03887.1.g00010.1.am.mk, Zpz_sc03889.1.g00010.1.am.mk, Zpz_sc03890.1.g00010.1.am.mk, Zpz_sc03890.1.g00030.1.am.mk, Zpz_sc03893.1.g00040.1.sm.mkhc, Zpz_sc03894.1.g00010.1.sm.mk, Zpz_sc03894.1.g00050.1.sm.mkhc, Zpz_sc03894.1.g00060.1.sm.mkhc, Zpz_sc03894.1.g00070.1.am.mk, Zpz_sc03896.1.g00030.1.sm.mk, Zpz_sc03896.1.g00040.1.sm.mkhc, Zpz_sc03897.1.g00020.1.am.mk, Zpz_sc03897.1.g00030.1.sm.mk, Zpz_sc03899.1.g00030.1.am.mk, Zpz_sc03901.1.g00020.1.sm.mk, Zpz_sc03905.1.g00020.1.am.mk, Zpz_sc03906.1.g00030.1.am.mk, Zpz_sc03908.1.g00030.1.sm.mkhc, Zpz_sc03909.1.g00030.1.sm.mk,
Zpz_sc03909.1.g00040.1.am.mkhc, Zpz_sc03910.1.g00030.1.am.mkhc, Zpz_sc03910.1.g00050.1.sm.mk, Zpz_sc03913.1.g00010.1.sm.mk, Zpz_sc03914.1.g00030.1.am.mkhc, Zpz_sc03914.1.g00040.1.am.mk, Zpz_sc03917.1.g00020.1.sm.mkhc, Zpz_sc03918.1.g00020.1.am.mk, Zpz_sc03920.1.g00050.1.es.mkhc, Zpz_sc03920.1.g00060.1.am.mk, Zpz_sc03922.1.g00030.1.am.mk, Zpz_sc03922.1.g00040.1.am.mkhc, Zpz_sc03923.1.g00040.1.am.mkhc, Zpz_sc03923.1.g00050.1.am.mk, Zpz_sc03925.1.g00030.1.am.mkhc, Zpz_sc03925.1.g00040.1.am.mkhc, Zpz_sc03926.1.g00030.1.am.mkhc, Zpz_sc03927.1.g00040.1.sm.mkhc, Zpz_sc03927.1.g00060.1.sm.mkhc, Zpz_sc03929.1.g00030.1.sm.mk, Zpz_sc03930.1.g00030.1.am.mk, Zpz_sc03932.1.g00050.1.am.mk, Zpz_sc03932.1.g00060.1.sm.mk, Zpz_sc03934.1.g00010.1.am.mk, Zpz_sc03935.1.g00030.1.sm.mk,
Zpz_sc03935.1.g00040.1.sm.mk, Zpz_sc03939.1.g00010.1.am.mk, Zpz_sc03939.1.g00020.1.am.mk, Zpz_sc03939.1.g00030.1.am.mk, Zpz_sc03941.1.g00020.1.sm.mk, Zpz_sc03941.1.g00030.1.sm.mkhc, Zpz_sc03942.1.g00030.1.am.mkhc, Zpz_sc03942.1.g00050.1.sm.mk, Zpz_sc03943.1.g00040.1.sm.mk, Zpz_sc03944.1.g00030.1.sm.mk, Zpz_sc03944.1.g00070.1.sm.mkhc, Zpz_sc03945.1.g00020.1.sm.mkhc, Zpz_sc03945.1.g00030.1.sm.mk, Zpz_sc03946.1.g00060.1.sm.mkhc, Zpz_sc03946.1.g00090.1.am.mk, Zpz_sc03949.1.g00060.1.am.mkhc, Zpz_sc03950.1.g00010.1.sm.mk, Zpz_sc03950.1.g00020.1.sm.mkhc, Zpz_sc03950.1.g00030.1.am.mk, Zpz_sc03953.1.g00030.1.am.mk, Zpz_sc03954.1.g00030.1.am.mk, Zpz_sc03955.1.g00010.1.am.mk, Zpz_sc03956.1.g00010.1.am.mk, Zpz_sc03956.1.g00020.1.am.mk, Zpz_sc03957.1.g00020.1.am.mk,
Zpz_sc03957.1.g00030.1.am.mk, Zpz_sc03959.1.g00030.1.sm.mk, Zpz_sc03960.1.g00010.1.sm.mkhc, Zpz_sc03961.1.g00030.1.am.mk, Zpz_sc03961.1.g00040.1.am.mk, Zpz_sc03962.1.g00010.1.sm.mkhc, Zpz_sc03965.1.g00010.1.sm.mk, Zpz_sc03965.1.g00020.1.am.mk, Zpz_sc03966.1.g00010.1.am.mk, Zpz_sc03966.1.g00040.1.am.mk, Zpz_sc03970.1.g00050.1.sm.mkhc, Zpz_sc03972.1.g00040.1.sm.mk, Zpz_sc03972.1.g00050.1.sm.mk, Zpz_sc03975.1.g00020.1.sm.mkhc, Zpz_sc03977.1.g00020.1.sm.mkhc, Zpz_sc03979.1.g00010.1.sm.mkhc, Zpz_sc03980.1.g00010.1.am.mk, Zpz_sc03981.1.g00040.1.am.mk, Zpz_sc03981.1.g00060.1.sm.mk, Zpz_sc03984.1.g00020.1.am.mk, Zpz_sc03986.1.g00020.1.am.mk, Zpz_sc03986.1.g00030.1.sm.mk, Zpz_sc03988.1.g00050.1.sm.mk, Zpz_sc03989.1.g00010.1.am.mk, Zpz_sc03991.1.g00010.1.am.mk,
Zpz_sc03991.1.g00050.1.am.mk, Zpz_sc03992.1.g00020.1.am.mkhc, Zpz_sc03992.1.g00030.1.sm.mk, Zpz_sc03993.1.g00040.1.sm.mk, Zpz_sc03994.1.g00010.1.sm.mk, Zpz_sc03994.1.g00020.1.am.mk, Zpz_sc03994.1.g00030.1.sm.mkhc, Zpz_sc03995.1.g00020.1.am.mk, Zpz_sc03995.1.g00050.1.sm.mk, Zpz_sc03997.1.g00040.1.am.mk, Zpz_sc03998.1.g00010.1.am.mk, Zpz_sc03998.1.g00020.1.am.mk, Zpz_sc03998.1.g00050.1.am.mk, Zpz_sc03999.1.g00020.1.am.mk, Zpz_sc03999.1.g00050.1.am.mk, Zpz_sc04005.1.g00010.1.am.mk, Zpz_sc04008.1.g00060.1.sm.mkhc, Zpz_sc04009.1.g00020.1.sm.mk, Zpz_sc04012.1.g00010.1.sm.mkhc, Zpz_sc04014.1.g00030.1.am.mk, Zpz_sc04014.1.g00040.1.sm.mkhc, Zpz_sc04016.1.g00050.1.sm.mkhc, Zpz_sc04020.1.g00020.1.sm.mk, Zpz_sc04020.1.g00060.1.am.mk, Zpz_sc04021.1.g00030.1.am.mk,
Zpz_sc04022.1.g00010.1.sm.mk, Zpz_sc04026.1.g00010.1.am.mk, Zpz_sc04026.1.g00020.1.sm.mk, Zpz_sc04026.1.g00050.1.sm.mkhc, Zpz_sc04032.1.g00050.1.am.mk, Zpz_sc04033.1.g00010.1.am.mk, Zpz_sc04034.1.g00010.1.sm.mk, Zpz_sc04037.1.g00020.1.sm.mkhc, Zpz_sc04037.1.g00040.1.sm.mk, Zpz_sc04040.1.g00010.1.sm.mkhc, Zpz_sc04041.1.g00040.1.am.mk, Zpz_sc04043.1.g00060.1.am.mk, Zpz_sc04047.1.g00010.1.am.mk, Zpz_sc04049.1.g00030.1.sm.mk, Zpz_sc04050.1.g00050.1.sm.mkhc, Zpz_sc04051.1.g00020.1.sm.mk, Zpz_sc04051.1.g00060.1.sm.mk, Zpz_sc04052.1.g00010.1.am.mk, Zpz_sc04055.1.g00030.1.am.mk, Zpz_sc04056.1.g00020.1.sm.mkhc, Zpz_sc04056.1.g00030.1.am.mk, Zpz_sc04059.1.g00020.1.sm.mk, Zpz_sc04059.1.g00030.1.sm.mk, Zpz_sc04059.1.g00070.1.sm.mk, Zpz_sc04059.1.g00080.1.am.mk,
Zpz_sc04059.1.g00100.1.sm.mk, Zpz_sc04062.1.g00010.1.sm.mkhc, Zpz_sc04062.1.g00020.1.sm.mkhc, Zpz_sc04066.1.g00020.1.am.mk, Zpz_sc04066.1.g00030.1.am.mk, Zpz_sc04068.1.g00030.1.sm.mk, Zpz_sc04069.1.g00050.1.sm.mkhc, Zpz_sc04069.1.g00060.1.am.mk, Zpz_sc04070.1.g00010.1.sm.mkhc, Zpz_sc04070.1.g00020.1.sm.mk, Zpz_sc04074.1.g00020.1.sm.mkhc, Zpz_sc04074.1.g00040.1.sm.mk, Zpz_sc04074.1.g00060.1.am.mk, Zpz_sc04074.1.g00070.1.am.mk, Zpz_sc04077.1.g00010.1.sm.mk, Zpz_sc04077.1.g00020.1.sm.mkhc, Zpz_sc04080.1.g00080.1.sm.mk, Zpz_sc04081.1.g00040.1.sm.mk, Zpz_sc04082.1.g00040.1.am.mk, Zpz_sc04083.1.g00010.1.sm.mkhc, Zpz_sc04085.1.g00050.1.am.mk, Zpz_sc04086.1.g00010.1.am.mk, Zpz_sc04086.1.g00020.1.sm.mkhc, Zpz_sc04088.1.g00020.1.am.mk, Zpz_sc04088.1.g00030.1.am.mk,
Zpz_sc04088.1.g00040.1.sm.mk, Zpz_sc04092.1.g00010.1.am.mk, Zpz_sc04096.1.g00020.1.sm.mkhc, Zpz_sc04099.1.g00020.1.am.mk, Zpz_sc04099.1.g00040.1.sm.mk, Zpz_sc04101.1.g00040.1.sm.mk, Zpz_sc04105.1.g00010.1.am.mk, Zpz_sc04105.1.g00020.1.sm.mkhc, Zpz_sc04106.1.g00010.1.am.mk, Zpz_sc04108.1.g00020.1.sm.mk, Zpz_sc04110.1.g00020.1.am.mk, Zpz_sc04110.1.g00030.1.am.mkhc, Zpz_sc04110.1.g00040.1.am.mkhc, Zpz_sc04111.1.g00010.1.am.mkhc, Zpz_sc04115.1.g00010.1.am.mkhc, Zpz_sc04118.1.g00030.1.am.mk, Zpz_sc04118.1.g00040.1.am.mk, Zpz_sc04119.1.g00010.1.sm.mkhc, Zpz_sc04120.1.g00020.1.sm.mkhc, Zpz_sc04120.1.g00030.1.am.mkhc, Zpz_sc04120.1.g00040.1.sm.mk, Zpz_sc04127.1.g00020.1.sm.mk, Zpz_sc04127.1.g00050.1.sm.mk, Zpz_sc04131.1.g00020.1.sm.mk, Zpz_sc04133.1.g00010.1.am.mk,
Zpz_sc04136.1.g00030.1.sm.mk, Zpz_sc04136.1.g00050.1.am.mk, Zpz_sc04136.1.g00060.1.sm.mk, Zpz_sc04138.1.g00040.1.sm.mkhc, Zpz_sc04141.1.g00020.1.sm.mkhc, Zpz_sc04141.1.g00030.1.sm.mk, Zpz_sc04142.1.g00020.1.am.mk, Zpz_sc04145.1.g00010.1.sm.mk, Zpz_sc04145.1.g00030.1.am.mk, Zpz_sc04145.1.g00060.1.am.mk, Zpz_sc04146.1.g00040.1.sm.mkhc, Zpz_sc04146.1.g00050.1.am.mk, Zpz_sc04147.1.g00010.1.sm.mkhc, Zpz_sc04147.1.g00060.1.sm.mkhc, Zpz_sc04148.1.g00010.1.am.mk, Zpz_sc04149.1.g00010.1.sm.mk, Zpz_sc04150.1.g00020.1.am.mkhc, Zpz_sc04150.1.g00030.1.sm.mk, Zpz_sc04150.1.g00060.1.am.mkhc, Zpz_sc04151.1.g00020.1.sm.mk, Zpz_sc04151.1.g00030.1.sm.mkhc, Zpz_sc04151.1.g00040.1.sm.mkhc, Zpz_sc04152.1.g00010.1.am.mk, Zpz_sc04157.1.g00030.1.am.mkhc, Zpz_sc04158.1.g00050.1.am.mk,
Zpz_sc04159.1.g00020.1.am.mk, Zpz_sc04161.1.g00020.1.sm.mkhc, Zpz_sc04161.1.g00030.1.sm.mk, Zpz_sc04163.1.g00020.1.am.mk, Zpz_sc04163.1.g00040.1.am.mkhc, Zpz_sc04163.1.g00060.1.sm.mk, Zpz_sc04164.1.g00030.1.sm.mk, Zpz_sc04165.1.g00010.1.sm.mk, Zpz_sc04165.1.g00020.1.sm.mk, Zpz_sc04165.1.g00030.1.sm.mk, Zpz_sc04167.1.g00030.1.am.mk, Zpz_sc04168.1.g00010.1.sm.mkhc, Zpz_sc04168.1.g00030.1.am.mk, Zpz_sc04175.1.g00010.1.am.mk, Zpz_sc04175.1.g00020.1.sm.mkhc, Zpz_sc04176.1.g00060.1.am.mk, Zpz_sc04176.1.g00070.1.sm.mk, Zpz_sc04179.1.g00020.1.sm.mk, Zpz_sc04180.1.g00070.1.am.mk, Zpz_sc04188.1.g00020.1.sm.mk, Zpz_sc04188.1.g00030.1.am.mk, Zpz_sc04188.1.g00040.1.sm.mkhc, Zpz_sc04189.1.g00010.1.sm.mk, Zpz_sc04189.1.g00020.1.sm.mkhc, Zpz_sc04189.1.g00030.1.am.mkhc,
Zpz_sc04189.1.g00050.1.sm.mkhc, Zpz_sc04190.1.g00030.1.am.mk, Zpz_sc04192.1.g00030.1.am.mk, Zpz_sc04193.1.g00010.1.am.mk, Zpz_sc04193.1.g00020.1.am.mk, Zpz_sc04194.1.g00020.1.am.mk, Zpz_sc04195.1.g00020.1.am.mk, Zpz_sc04195.1.g00030.1.am.mkhc, Zpz_sc04195.1.g00070.1.am.mk, Zpz_sc04195.1.g00080.1.am.mk, Zpz_sc04200.1.g00020.1.am.mk, Zpz_sc04200.1.g00030.1.sm.mkhc, Zpz_sc04202.1.g00010.1.am.mk, Zpz_sc04202.1.g00030.1.am.mk, Zpz_sc04202.1.g00040.1.am.mk, Zpz_sc04206.1.g00020.1.sm.mkhc, Zpz_sc04208.1.g00010.1.am.mk, Zpz_sc04208.1.g00020.1.am.mk, Zpz_sc04208.1.g00030.1.sm.mkhc, Zpz_sc04209.1.g00020.1.sm.mkhc, Zpz_sc04209.1.g00030.1.sm.mkhc, Zpz_sc04209.1.g00040.1.am.mk, Zpz_sc04210.1.g00010.1.sm.mkhc, Zpz_sc04214.1.g00010.1.am.mk, Zpz_sc04215.1.g00010.1.am.mk,
Zpz_sc04216.1.g00020.1.am.mk, Zpz_sc04219.1.g00020.1.am.mk, Zpz_sc04221.1.g00020.1.sm.mkhc, Zpz_sc04223.1.g00040.1.sm.mkhc, Zpz_sc04224.1.g00030.1.sm.mk, Zpz_sc04227.1.g00020.1.am.mk, Zpz_sc04228.1.g00010.1.am.mk, Zpz_sc04231.1.g00010.1.am.mk, Zpz_sc04231.1.g00020.1.am.mk, Zpz_sc04232.1.g00030.1.am.mkhc, Zpz_sc04239.1.g00060.1.am.mk, Zpz_sc04244.1.g00040.1.am.mk, Zpz_sc04246.1.g00010.1.sm.mk, Zpz_sc04246.1.g00020.1.sm.mkhc, Zpz_sc04246.1.g00040.1.sm.mkhc, Zpz_sc04248.1.g00030.1.sm.mk, Zpz_sc04248.1.g00050.1.am.mk, Zpz_sc04253.1.g00020.1.am.mk, Zpz_sc04254.1.g00050.1.am.mk, Zpz_sc04255.1.g00030.1.am.mk, Zpz_sc04260.1.g00010.1.sm.mk, Zpz_sc04261.1.g00020.1.sm.mk, Zpz_sc04265.1.g00010.1.am.mk, Zpz_sc04267.1.g00060.1.am.mk, Zpz_sc04267.1.g00070.1.sm.mk,
Zpz_sc04269.1.g00010.1.am.mk, Zpz_sc04271.1.g00030.1.sm.mk, Zpz_sc04272.1.g00030.1.am.mk, Zpz_sc04277.1.g00020.1.am.mkhc, Zpz_sc04278.1.g00010.1.sm.mkhc, Zpz_sc04281.1.g00020.1.sm.mk, Zpz_sc04284.1.g00030.1.sm.mkhc, Zpz_sc04285.1.g00020.1.am.mkhc, Zpz_sc04290.1.g00010.1.am.mkhc, Zpz_sc04295.1.g00010.1.am.mk, Zpz_sc04295.1.g00070.1.sm.mkhc, Zpz_sc04297.1.g00020.1.am.mk, Zpz_sc04299.1.g00020.1.sm.mk, Zpz_sc04299.1.g00040.1.sm.mkhc, Zpz_sc04300.1.g00030.1.am.mk, Zpz_sc04301.1.g00010.1.am.mk, Zpz_sc04302.1.g00060.1.am.mk, Zpz_sc04304.1.g00010.1.am.mk, Zpz_sc04304.1.g00020.1.am.mk, Zpz_sc04304.1.g00040.1.am.mk, Zpz_sc04304.1.g00050.1.sm.mk, Zpz_sc04305.1.g00020.1.sm.mk, Zpz_sc04309.1.g00010.1.am.mk, Zpz_sc04311.1.g00040.1.am.mk, Zpz_sc04311.1.g00060.1.am.mk,
Zpz_sc04311.1.g00070.1.sm.mkhc, Zpz_sc04311.1.g00080.1.sm.mkhc, Zpz_sc04315.1.g00010.1.sm.mkhc, Zpz_sc04315.1.g00040.1.am.mk, Zpz_sc04319.1.g00020.1.sm.mkhc, Zpz_sc04320.1.g00020.1.sm.mk, Zpz_sc04320.1.g00030.1.sm.mkhc, Zpz_sc04323.1.g00010.1.sm.mk, Zpz_sc04328.1.g00010.1.am.mk, Zpz_sc04330.1.g00040.1.am.mk, Zpz_sc04330.1.g00050.1.am.mk, Zpz_sc04331.1.g00020.1.sm.mkhc, Zpz_sc04334.1.g00030.1.am.mk, Zpz_sc04335.1.g00010.1.am.mk, Zpz_sc04335.1.g00020.1.am.mk, Zpz_sc04336.1.g00010.1.am.mk, Zpz_sc04343.1.g00030.1.am.mk, Zpz_sc04344.1.g00020.1.sm.mkhc, Zpz_sc04347.1.g00020.1.sm.mk, Zpz_sc04347.1.g00030.1.am.mk, Zpz_sc04352.1.g00010.1.sm.mkhc, Zpz_sc04355.1.g00040.1.am.mkhc, Zpz_sc04355.1.g00050.1.sm.mk, Zpz_sc04358.1.g00010.1.am.mk, Zpz_sc04359.1.g00030.1.am.mk,
Zpz_sc04360.1.g00020.1.sm.mkhc, Zpz_sc04364.1.g00010.1.am.mk, Zpz_sc04364.1.g00030.1.am.mkhc, Zpz_sc04364.1.g00040.1.am.mk, Zpz_sc04365.1.g00010.1.sm.mk, Zpz_sc04368.1.g00040.1.sm.mk, Zpz_sc04370.1.g00010.1.sm.mk, Zpz_sc04370.1.g00020.1.sm.mk, Zpz_sc04370.1.g00030.1.sm.mkhc, Zpz_sc04372.1.g00010.1.am.mk, Zpz_sc04373.1.g00010.1.sm.mkhc, Zpz_sc04373.1.g00030.1.sm.mk, Zpz_sc04376.1.g00010.1.sm.mkhc, Zpz_sc04378.1.g00030.1.sm.mkhc, Zpz_sc04378.1.g00050.1.sm.mkhc, Zpz_sc04379.1.g00010.1.am.mk, Zpz_sc04381.1.g00020.1.am.mk, Zpz_sc04386.1.g00030.1.am.mk, Zpz_sc04388.1.g00010.1.sm.mkhc, Zpz_sc04388.1.g00020.1.sm.mk, Zpz_sc04388.1.g00030.1.sm.mk, Zpz_sc04389.1.g00010.1.sm.mkhc, Zpz_sc04389.1.g00030.1.sm.mkhc, Zpz_sc04393.1.g00030.1.am.mk, Zpz_sc04393.1.g00050.1.sm.mkhc,
Zpz_sc04394.1.g00010.1.sm.mkhc, Zpz_sc04395.1.g00020.1.sm.mkhc, Zpz_sc04397.1.g00020.1.am.mk, Zpz_sc04400.1.g00030.1.am.mk, Zpz_sc04400.1.g00040.1.am.mk, Zpz_sc04401.1.g00030.1.am.mk, Zpz_sc04407.1.g00030.1.am.mk, Zpz_sc04408.1.g00030.1.sm.mkhc, Zpz_sc04412.1.g00040.1.sm.mk, Zpz_sc04414.1.g00030.1.sm.mkhc, Zpz_sc04414.1.g00040.1.sm.mk, Zpz_sc04423.1.g00010.1.am.mk, Zpz_sc04426.1.g00030.1.am.mkhc, Zpz_sc04426.1.g00050.1.am.mk, Zpz_sc04428.1.g00010.1.sm.mk, Zpz_sc04431.1.g00010.1.sm.mkhc, Zpz_sc04431.1.g00020.1.am.mk, Zpz_sc04446.1.g00030.1.am.mk, Zpz_sc04447.1.g00010.1.sm.mk, Zpz_sc04451.1.g00030.1.am.mk, Zpz_sc04454.1.g00020.1.sm.mkhc, Zpz_sc04454.1.g00030.1.sm.mk, Zpz_sc04469.1.g00020.1.am.mk, Zpz_sc04474.1.g00020.1.sm.mkhc, Zpz_sc04475.1.g00020.1.sm.mk,
Zpz_sc04475.1.g00040.1.am.mk, Zpz_sc04480.1.g00010.1.am.mk, Zpz_sc04481.1.g00020.1.sm.mkhc, Zpz_sc04481.1.g00040.1.sm.mkhc, Zpz_sc04482.1.g00020.1.am.mk, Zpz_sc04482.1.g00030.1.sm.mk, Zpz_sc04482.1.g00040.1.sm.mk, Zpz_sc04484.1.g00010.1.sm.mkhc, Zpz_sc04486.1.g00020.1.sm.mkhc, Zpz_sc04489.1.g00010.1.sm.mkhc, Zpz_sc04489.1.g00030.1.am.mk, Zpz_sc04491.1.g00010.1.sm.mk, Zpz_sc04492.1.g00020.1.am.mk, Zpz_sc04492.1.g00030.1.am.mk, Zpz_sc04493.1.g00030.1.sm.mk, Zpz_sc04497.1.g00010.1.sm.mkhc, Zpz_sc04497.1.g00020.1.sm.mkhc, Zpz_sc04497.1.g00030.1.am.mk, Zpz_sc04499.1.g00010.1.am.mk, Zpz_sc04499.1.g00030.1.am.mk, Zpz_sc04504.1.g00010.1.am.mk, Zpz_sc04505.1.g00010.1.am.mk, Zpz_sc04505.1.g00020.1.am.mk, Zpz_sc04511.1.g00040.1.sm.mkhc, Zpz_sc04512.1.g00010.1.sm.mkhc,
Zpz_sc04512.1.g00040.1.am.mk, Zpz_sc04515.1.g00050.1.sm.mkhc, Zpz_sc04516.1.g00010.1.am.mk, Zpz_sc04516.1.g00030.1.am.mk, Zpz_sc04517.1.g00040.1.sm.mk, Zpz_sc04519.1.g00050.1.sm.mkhc, Zpz_sc04521.1.g00020.1.am.mk, Zpz_sc04521.1.g00030.1.am.mk, Zpz_sc04521.1.g00040.1.sm.mk, Zpz_sc04522.1.g00010.1.am.mk, Zpz_sc04526.1.g00030.1.am.mk, Zpz_sc04528.1.g00030.1.sm.mk, Zpz_sc04528.1.g00040.1.sm.mkhc, Zpz_sc04530.1.g00020.1.sm.mkhc, Zpz_sc04531.1.g00020.1.am.mk, Zpz_sc04532.1.g00010.1.am.mk, Zpz_sc04534.1.g00020.1.am.mkhc, Zpz_sc04541.1.g00010.1.am.mk, Zpz_sc04552.1.g00010.1.sm.mk, Zpz_sc04552.1.g00020.1.am.mk, Zpz_sc04553.1.g00020.1.am.mk, Zpz_sc04553.1.g00030.1.sm.mk, Zpz_sc04553.1.g00060.1.sm.mkhc, Zpz_sc04554.1.g00020.1.sm.mk, Zpz_sc04557.1.g00030.1.am.mk,
Zpz_sc04558.1.g00010.1.am.mk, Zpz_sc04560.1.g00040.1.am.mk, Zpz_sc04561.1.g00020.1.sm.mkhc, Zpz_sc04565.1.g00060.1.sm.mkhc, Zpz_sc04565.1.g00070.1.sm.mk, Zpz_sc04567.1.g00020.1.am.mk, Zpz_sc04567.1.g00030.1.am.mk, Zpz_sc04567.1.g00060.1.am.mk, Zpz_sc04569.1.g00020.1.am.mk, Zpz_sc04572.1.g00010.1.am.mk, Zpz_sc04574.1.g00020.1.am.mk, Zpz_sc04574.1.g00030.1.am.mk, Zpz_sc04577.1.g00030.1.am.mk, Zpz_sc04582.1.g00010.1.sm.mk, Zpz_sc04585.1.g00010.1.am.mk, Zpz_sc04586.1.g00010.1.sm.mk, Zpz_sc04586.1.g00020.1.sm.mkhc, Zpz_sc04586.1.g00040.1.am.mk, Zpz_sc04587.1.g00030.1.sm.mk, Zpz_sc04587.1.g00040.1.am.mk, Zpz_sc04588.1.g00020.1.am.mkhc, Zpz_sc04589.1.g00020.1.am.mk, Zpz_sc04589.1.g00030.1.am.mk, Zpz_sc04592.1.g00020.1.sm.mkhc, Zpz_sc04597.1.g00030.1.am.mk,
Zpz_sc04597.1.g00040.1.am.mk, Zpz_sc04601.1.g00010.1.sm.mkhc, Zpz_sc04603.1.g00010.1.am.mk, Zpz_sc04603.1.g00020.1.am.mk, Zpz_sc04603.1.g00030.1.am.mk, Zpz_sc04604.1.g00020.1.am.mk, Zpz_sc04606.1.g00030.1.am.mk, Zpz_sc04610.1.g00040.1.am.mk, Zpz_sc04610.1.g00050.1.am.mk, Zpz_sc04619.1.g00010.1.am.mk, Zpz_sc04619.1.g00030.1.sm.mk, Zpz_sc04621.1.g00010.1.sm.mk, Zpz_sc04621.1.g00020.1.sm.mkhc, Zpz_sc04623.1.g00020.1.am.mk, Zpz_sc04626.1.g00020.1.am.mk, Zpz_sc04627.1.g00010.1.sm.mk, Zpz_sc04627.1.g00030.1.sm.mk, Zpz_sc04629.1.g00020.1.am.mk, Zpz_sc04630.1.g00030.1.sm.mk, Zpz_sc04633.1.g00040.1.am.mk, Zpz_sc04633.1.g00050.1.sm.mk, Zpz_sc04633.1.g00060.1.am.mk, Zpz_sc04634.1.g00010.1.am.mkhc, Zpz_sc04634.1.g00040.1.am.mk, Zpz_sc04635.1.g00050.1.sm.mk,
Zpz_sc04638.1.g00010.1.sm.mkhc, Zpz_sc04639.1.g00010.1.am.mk, Zpz_sc04639.1.g00040.1.am.mk, Zpz_sc04639.1.g00050.1.sm.mkhc, Zpz_sc04639.1.g00060.1.am.mkhc, Zpz_sc04642.1.g00010.1.am.mk, Zpz_sc04642.1.g00020.1.sm.mk, Zpz_sc04644.1.g00030.1.sm.mk, Zpz_sc04650.1.g00020.1.am.mk, Zpz_sc04650.1.g00030.1.am.mk, Zpz_sc04651.1.g00020.1.sm.mkhc, Zpz_sc04651.1.g00040.1.es.mkhc, Zpz_sc04651.1.g00050.1.am.mk, Zpz_sc04656.1.g00030.1.sm.mk, Zpz_sc04657.1.g00020.1.am.mk, Zpz_sc04657.1.g00030.1.am.mk, Zpz_sc04658.1.g00020.1.am.mk, Zpz_sc04659.1.g00030.1.am.mk, Zpz_sc04659.1.g00050.1.am.mk, Zpz_sc04661.1.g00010.1.am.mk, Zpz_sc04668.1.g00030.1.sm.mkhc, Zpz_sc04669.1.g00020.1.am.mk, Zpz_sc04670.1.g00030.1.sm.mk, Zpz_sc04671.1.g00030.1.am.mk, Zpz_sc04672.1.g00030.1.sm.mkhc,
Zpz_sc04673.1.g00020.1.am.mkhc, Zpz_sc04679.1.g00010.1.sm.mk, Zpz_sc04679.1.g00020.1.sm.mk, Zpz_sc04681.1.g00030.1.am.mk, Zpz_sc04683.1.g00010.1.am.mk, Zpz_sc04684.1.g00010.1.am.mk, Zpz_sc04684.1.g00020.1.sm.mkhc, Zpz_sc04686.1.g00010.1.am.mk, Zpz_sc04688.1.g00020.1.am.mk, Zpz_sc04689.1.g00010.1.sm.mkhc, Zpz_sc04689.1.g00030.1.sm.mk, Zpz_sc04689.1.g00040.1.am.mk, Zpz_sc04691.1.g00010.1.sm.mkhc, Zpz_sc04692.1.g00010.1.sm.mkhc, Zpz_sc04699.1.g00040.1.sm.mk, Zpz_sc04700.1.g00020.1.am.mk, Zpz_sc04701.1.g00010.1.am.mk, Zpz_sc04702.1.g00010.1.am.mk, Zpz_sc04703.1.g00020.1.am.mkhc, Zpz_sc04704.1.g00010.1.am.mk, Zpz_sc04707.1.g00050.1.am.mk, Zpz_sc04718.1.g00010.1.am.mk, Zpz_sc04718.1.g00020.1.am.mk, Zpz_sc04737.1.g00010.1.sm.mk, Zpz_sc04737.1.g00020.1.sm.mkhc,
Zpz_sc04737.1.g00040.1.sm.mk, Zpz_sc04738.1.g00030.1.am.mkhc, Zpz_sc04739.1.g00030.1.sm.mkhc, Zpz_sc04739.1.g00040.1.sm.mk, Zpz_sc04739.1.g00050.1.am.mk, Zpz_sc04743.1.g00020.1.am.mk, Zpz_sc04749.1.g00030.1.sm.mkhc, Zpz_sc04750.1.g00030.1.am.mk, Zpz_sc04755.1.g00030.1.sm.mk, Zpz_sc04755.1.g00040.1.sm.mkhc, Zpz_sc04757.1.g00010.1.am.mk, Zpz_sc04757.1.g00020.1.am.mk, Zpz_sc04759.1.g00030.1.am.mk, Zpz_sc04760.1.g00020.1.am.mk, Zpz_sc04764.1.g00020.1.sm.mkhc, Zpz_sc04772.1.g00020.1.am.mkhc, Zpz_sc04774.1.g00010.1.am.mk, Zpz_sc04785.1.g00010.1.sm.mkhc, Zpz_sc04796.1.g00030.1.sm.mkhc, Zpz_sc04796.1.g00040.1.am.mk, Zpz_sc04802.1.g00030.1.am.mk, Zpz_sc04806.1.g00020.1.am.mkhc, Zpz_sc04807.1.g00010.1.am.mk, Zpz_sc04811.1.g00020.1.sm.mk, Zpz_sc04812.1.g00020.1.am.mkhc,
Zpz_sc04812.1.g00030.1.sm.mkhc, Zpz_sc04813.1.g00040.1.sm.mkhc, Zpz_sc04818.1.g00010.1.am.mkhc, Zpz_sc04820.1.g00020.1.sm.mk, Zpz_sc04820.1.g00030.1.sm.mk, Zpz_sc04821.1.g00020.1.am.mk, Zpz_sc04822.1.g00020.1.sm.mk, Zpz_sc04823.1.g00030.1.am.mk, Zpz_sc04832.1.g00020.1.am.mkhc, Zpz_sc04833.1.g00010.1.am.mk, Zpz_sc04835.1.g00020.1.sm.mk, Zpz_sc04842.1.g00020.1.am.mk, Zpz_sc04844.1.g00020.1.am.mk, Zpz_sc04849.1.g00010.1.sm.mkhc, Zpz_sc04849.1.g00020.1.sm.mk, Zpz_sc04850.1.g00010.1.sm.mkhc, Zpz_sc04850.1.g00030.1.sm.mk, Zpz_sc04850.1.g00040.1.sm.mkhc, Zpz_sc04854.1.g00020.1.sm.mkhc, Zpz_sc04860.1.g00020.1.sm.mkhc, Zpz_sc04861.1.g00010.1.am.mkhc, Zpz_sc04866.1.g00010.1.am.mk, Zpz_sc04868.1.g00010.1.sm.mk, Zpz_sc04875.1.g00020.1.sm.mkhc, Zpz_sc04875.1.g00030.1.sm.mk,
Zpz_sc04877.1.g00020.1.am.mk, Zpz_sc04878.1.g00020.1.am.mkhc, Zpz_sc04887.1.g00010.1.am.mk, Zpz_sc04887.1.g00020.1.sm.mk, Zpz_sc04887.1.g00030.1.am.mkhc, Zpz_sc04894.1.g00030.1.am.mk, Zpz_sc04897.1.g00030.1.am.mk, Zpz_sc04897.1.g00040.1.am.mk, Zpz_sc04898.1.g00010.1.sm.mk, Zpz_sc04902.1.g00010.1.am.mk, Zpz_sc04905.1.g00030.1.am.mk, Zpz_sc04905.1.g00050.1.am.mk, Zpz_sc04907.1.g00020.1.am.mk, Zpz_sc04909.1.g00020.1.sm.mk, Zpz_sc04913.1.g00010.1.am.mk, Zpz_sc04913.1.g00040.1.sm.mkhc, Zpz_sc04921.1.g00020.1.am.mk, Zpz_sc04932.1.g00040.1.am.mk, Zpz_sc04943.1.g00020.1.am.mk, Zpz_sc04946.1.g00030.1.am.mk, Zpz_sc04947.1.g00020.1.sm.mk, Zpz_sc04949.1.g00010.1.am.mk, Zpz_sc04949.1.g00020.1.sm.mk, Zpz_sc04950.1.g00020.1.am.mk, Zpz_sc04956.1.g00040.1.sm.mk,
Zpz_sc04958.1.g00030.1.am.mk, Zpz_sc04959.1.g00020.1.am.mk, Zpz_sc04960.1.g00010.1.sm.mk, Zpz_sc04961.1.g00010.1.am.mk, Zpz_sc04961.1.g00020.1.am.mk, Zpz_sc04971.1.g00010.1.sm.mkhc, Zpz_sc04975.1.g00050.1.am.mk, Zpz_sc04992.1.g00010.1.am.mk, Zpz_sc04992.1.g00030.1.am.mk, Zpz_sc04993.1.g00020.1.am.mk, Zpz_sc04996.1.g00010.1.am.mk, Zpz_sc04996.1.g00040.1.am.mk, Zpz_sc05000.1.g00010.1.am.mk, Zpz_sc05000.1.g00030.1.sm.mkhc, Zpz_sc05001.1.g00020.1.am.mk, Zpz_sc05006.1.g00020.1.am.mk, Zpz_sc05008.1.g00040.1.am.mk, Zpz_sc05008.1.g00050.1.sm.mk, Zpz_sc05014.1.g00010.1.sm.mk, Zpz_sc05014.1.g00020.1.am.mk, Zpz_sc05019.1.g00020.1.sm.mkhc, Zpz_sc05022.1.g00020.1.sm.mk, Zpz_sc05022.1.g00030.1.am.mk, Zpz_sc05023.1.g00020.1.am.mk, Zpz_sc05023.1.g00030.1.sm.mkhc
